# One carbon pool by folate - Vibrio alfacsensis
KEGG pathway vaf00670
Organism: Vibrio alfacsensis (Prokaryotes > Bacteria > other Gammaproteobacteria > Vibrio)
Derived from the reference map by orthology, which does not show that the pathway is active here.
Class: Metabolism > Metabolism of cofactors and vitamins

C1-unit interconversion, prokaryotes (module M00140, complete in this genome):
1. Tetrahydrofolate <=> 5,10-Methylenetetrahydrofolate. 5,10-Methylenetetrahydrofolate + Glycine + H2O <=> Tetrahydrofolate + L-Serine (R00945, EC 2.1.2.1). Catalysed by glycine hydroxymethyltransferase: D1115_11700, D1115_18485.
2. 5,10-Methylenetetrahydrofolate <=> 5,10-Methenyltetrahydrofolate. 5,10-Methylenetetrahydrofolate + NADP+ <=> 5,10-Methenyltetrahydrofolate + NADPH (R01220, EC 1.5.1.5). Catalysed by methylenetetrahydrofolate dehydrogenase (NADP+) / methenyltetrahydrofolate cyclohydrolase: folD (D1115_10860).
3. 5,10-Methenyltetrahydrofolate <=> 10-Formyltetrahydrofolate. 5,10-Methenyltetrahydrofolate + H2O <=> 10-Formyltetrahydrofolate + H+ (R01655, EC 3.5.4.9). Catalysed by methylenetetrahydrofolate dehydrogenase (NADP+) / methenyltetrahydrofolate cyclohydrolase: folD.
4. 10-Formyltetrahydrofolate <=> Tetrahydrofolate. Tetrahydrofolate + Formate + ATP <=> ADP + Orthophosphate + 10-Formyltetrahydrofolate (R00943, EC 6.3.4.3). Catalysed by formate--tetrahydrofolate ligase: D1115_18590.

Betaine biosynthesis, choline => betaine (module M00555, complete in this genome):
1. Choline => Betaine aldehyde. Choline + Acceptor <=> Betaine aldehyde + Reduced acceptor (R01025, EC 1.1.99.1). Catalysed by choline dehydrogenase: betA (D1115_17755).
2. Betaine aldehyde => Betaine. Betaine aldehyde + NAD+ + H2O <=> Betaine + NADH + 2 H+ (R02565, EC 1.2.1.8). Catalysed by betaine-aldehyde dehydrogenase: D1115_17750. Alternatively: Betaine aldehyde + NADP+ + H2O <=> Betaine + NADPH + 2 H+ (R02566, EC 1.2.1.8). Catalysed by betaine-aldehyde dehydrogenase: D1115_17750.

Further reactions:
* L-Methionine => S-Adenosyl-L-methionine. Orthophosphate + Diphosphate + S-Adenosyl-L-methionine <=> ATP + L-Methionine + H2O (R00177, EC 2.5.1.6). Catalysed by S-adenosylmethionine synthetase: metK (D1115_02550).
* Tetrahydrofolate <=> 5,10-Methylenetetrahydrofolate. [Protein]-S8-aminomethyldihydrolipoyllysine + Tetrahydrofolate <=> Dihydrolipoylprotein + 5,10-Methylenetetrahydrofolate + Ammonia (R04125, EC 2.1.2.10). Catalysed by glycine cleavage system T protein (aminomethyltransferase): gcvT (D1115_18495).
* 5,10-Methylenetetrahydrofolate <=> Dihydrofolate. dUMP + 5,10-Methylenetetrahydrofolate <=> Dihydrofolate + dTMP (R02101, EC 2.1.1.45). Catalysed by thymidylate synthase: D1115_12730.
* Dihydrofolate <=> Tetrahydrofolate. Tetrahydrofolate + NAD+ <=> Dihydrofolate + NADH + H+ (R00936, EC 1.5.1.3). Catalysed by dihydrofolate reductase: D1115_13535.
* Dihydrofolate <=> Tetrahydrofolate. Tetrahydrofolate + NADP+ <=> Dihydrofolate + NADPH + H+ (R00939, EC 1.5.1.3). Catalysed by dihydrofolate reductase: D1115_13535.
* 5,10-Methylenetetrahydrofolate => 5-Methyltetrahydrofolate. 5-Methyltetrahydrofolate + NAD+ <=> 5,10-Methylenetetrahydrofolate + NADH + H+ (R07168, EC 1.5.1.54). Catalysed by methylenetetrahydrofolate reductase (NADH): D1115_01575.
* 5,10-Methenyltetrahydrofolate => Folinic acid. Folinic acid <=> 5,10-Methenyltetrahydrofolate + H2O (R02300, EC 2.1.2.10). Catalysed by glycine cleavage system T protein (aminomethyltransferase): gcvT.
* Folinic acid => 5,10-Methenyltetrahydrofolate. ATP + Folinic acid + H+ <=> ADP + Orthophosphate + 5,10-Methenyltetrahydrofolate (R02301, EC 6.3.3.2). Catalysed by 5-formyltetrahydrofolate cyclo-ligase: D1115_02615.
* 5,10-Methenyltetrahydrofolate => Tetrahydrofolate. 5'-Phosphoribosylglycinamide + 5,10-Methenyltetrahydrofolate + H2O <=> 5'-Phosphoribosyl-N-formylglycinamide + Tetrahydrofolate (R04326, EC 2.1.2.2). Catalysed by phosphoribosylglycinamide formyltransferase 1: D1115_04185.
* 10-Formyltetrahydrofolate => Tetrahydrofolate. 10-Formyltetrahydrofolate + H2O <=> Formate + Tetrahydrofolate (R00944, EC 3.5.1.10). Catalysed by formyltetrahydrofolate deformylase: purU (D1115_10935).
* 10-Formyltetrahydrofolate <=> Tetrahydrofolate. 10-Formyltetrahydrofolate + 5'-Phosphoribosylglycinamide <=> Tetrahydrofolate + 5'-Phosphoribosyl-N-formylglycinamide (R04325, EC 2.1.2.2). Catalysed by phosphoribosylglycinamide formyltransferase 1: D1115_04185.
* 10-Formyltetrahydrofolate <=> Tetrahydrofolate. 10-Formyltetrahydrofolate + 1-(5'-Phosphoribosyl)-5-amino-4-imidazolecarboxamide <=> Tetrahydrofolate + 1-(5'-Phosphoribosyl)-5-formamido-4-imidazolecarboxamide (R04560, EC 2.1.2.3). Catalysed by phosphoribosylaminoimidazolecarboxamide formyltransferase / IMP cyclohydrolase: purH (D1115_00855).
* Folate => Tetrahydrofolate. Tetrahydrofolate + 2 NAD+ <=> Folate + 2 NADH + 2 H+ (R00937, EC 1.5.1.3). Catalysed by dihydrofolate reductase: D1115_13535.
* Folate => Tetrahydrofolate. Tetrahydrofolate + 2 NADP+ <=> Folate + 2 NADPH + 2 H+ (R00940, EC 1.5.1.3). Catalysed by dihydrofolate reductase: D1115_13535.
* Folate <=> Dihydrofolate. Dihydrofolate + NAD+ <=> Folate + NADH + H+ (R02235, EC 1.5.1.3). Catalysed by dihydrofolate reductase: D1115_13535.
* Folate <=> Dihydrofolate. Dihydrofolate + NADP+ <=> Folate + NADPH + H+ (R02236, EC 1.5.1.3). Catalysed by dihydrofolate reductase: D1115_13535.

Other genes on the map:
* gcvP (D1115_18475): glycine dehydrogenase (aminomethyl-transferring) [K00281; EC 1.4.4.2]
* lpdA (D1115_03065): dihydrolipoyl dehydrogenase [K00382; EC 1.8.1.4]
* D1115_18480: glycine cleavage system protein H [K02437]

Modules complete in this genome:
* C1-unit interconversion, prokaryotes (M00140)
* Betaine biosynthesis, choline => betaine (M00555)
* Glycine cleavage system (M00621)
